CTP biosynthesis via de novo pathway in Petropleomorpha daqingensis

Class: Pyrimidine metabolism. Proteins placed by automatic annotation (unreviewed entries).

Sub-pathway: UDP from UMP (UMPK route)
Step 1 of 1: UMP kinase (EC 2.7.4.22). Genes: pyrH (GGQ55_000541, A0A853CDP4)
  UMP + ATP = UDP + ADP [RHEA:24400]

Sub-pathway: CTP from UDP
Step 2 of 2: CTP synthase (glutamine hydrolyzing) (EC 6.3.4.2). Genes: pyrG (GGQ55_004310, A0A853CNE9)
  UTP + L-glutamine + ATP + H2O = CTP + L-glutamate + ADP + phosphate + 2 H(+) [RHEA:26426]
  UTP + NH4(+) + ATP = CTP + ADP + phosphate + 2 H(+) [RHEA:16597]
  L-glutamine + H2O = L-glutamate + NH4(+) [RHEA:15889]
